Triacylglycerol biosynthesis in Rubrivivax gelatinosus IL144

Class: Glycerolipid metabolism. Proteins placed by automatic annotation (unreviewed entries).

Member: diacylglycerol O-acyltransferase (EC 2.3.1.20). Genes: RGE_07320 (I0HM38), RGE_07330 (I0HM39), RGE_08500 (I0HMF4)
  an acyl-CoA + a 1,2-diacyl-sn-glycerol = a triacyl-sn-glycerol + CoA [RHEA:10868]
